Organism: Stutzerimonas kirkiae. Proteins placed by automatic annotation (unreviewed entries).

Sub-pathway: succinate from succinyl-CoA (ligase route)
Step 1 of 1: succinate--CoA ligase (ADP-forming) (EC 6.2.1.5); succinate--CoA ligase (GDP-forming) (EC 6.2.1.4). Genes: sucD (DNJ96_16275, A0A4Q9R105), sucC (DNJ96_16280, A0A4Q9R1A3)
  succinate + ATP + CoA = succinyl-CoA + ADP + phosphate [RHEA:17661]
  GTP + succinate + CoA = succinyl-CoA + GDP + phosphate [RHEA:22120]

Sub-pathway: fumarate from succinate (eukaryal route)
Step 1 of 1: succinate dehydrogenase (EC 1.3.5.1). Genes: DNJ96_00025 (A0A4Q9REW8)
  a quinone + succinate = fumarate + a quinol [RHEA:40523]

Sub-pathway: (S)-malate from fumarate
Step 1 of 1: fumarate hydratase (EC 4.2.1.2). Genes: aspA (DNJ96_07030, A0A4Q9RCT3), fumC (DNJ96_01930, A0A4Q9REA2)
  (S)-malate = fumarate + H2O [RHEA:12460]

Sub-pathway: oxaloacetate from (S)-malate (quinone route)
Step 1 of 1: malate dehydrogenase (quinone) (EC 1.1.5.4). Genes: mqo (DNJ96_10600, A0A4Q9R7N1), mqo (DNJ96_08715, A0A4Q9R9N0)
  (S)-malate + a quinone = a quinol + oxaloacetate [RHEA:46012]

Sub-pathway: isocitrate from oxaloacetate
Step 1 of 2: citrate synthase (unknown stereospecificity) (EC 2.3.3.16); citrate (Si)-synthase (EC 2.3.3.1). Genes: gltA (DNJ96_00040, A0A4Q9RDF4)
  oxaloacetate + acetyl-CoA + H2O = citrate + CoA + H(+) [RHEA:16845]
Step 1 of 2: citrate synthase (unknown stereospecificity) (EC 2.3.3.16); citrate (Si)-synthase (EC 2.3.3.1); 2-methylcitrate synthase (EC 2.3.3.5). Genes: DNJ96_10790 (A0A4Q9R6Q2)
  oxaloacetate + acetyl-CoA + H2O = citrate + CoA + H(+) [RHEA:16845]
  propanoyl-CoA + oxaloacetate + H2O = (2S,3S)-2-methylcitrate + CoA + H(+) [RHEA:23780]
Step 2 of 2: aconitate hydratase (EC 4.2.1.3); 2-methylisocitrate dehydratase (EC 4.2.1.99). Genes: acnA (DNJ96_13970, A0A4Q9R4E3), acnB (DNJ96_00220, A0A4Q9RDI4)
  citrate = D-threo-isocitrate [RHEA:10336]
  (2S,3R)-3-hydroxybutane-1,2,3-tricarboxylate = 2-methyl-cis-aconitate + H2O [RHEA:17941]

Not placed at a step:
Other members. Genes: sdhD (DNJ96_00030, A0A4Q9RFD7)

Pathway: tricarboxylic acid cycle (carbohydrate metabolism) in Stutzerimonas kirkiae.
